Organism: Panicum hallii ("FIL2")

Inferred computationally, by protein orthology, from the curated rice pathway; names of forms and residue numbers follow that pathway's proteins.

Steps (the source gives no order; links and order are inferred where one step's product is used by another):

Step 1: PIN2 [endosome] PIN2 [plasma membrane]
PIN2 (GQ55_4G059600) [endosome] → GQ55_4G059600 [plasma membrane]
Activated by: VLN2 (GQ55_9G470900) [cytosol]
Leads to: step 2

Step 2: Auxin efflux transport (plasma membrane)
IAA(-) [cytosol] → IAA(-) [periplasmic space]
Catalysed by: GQ55_4G059600 [plasma membrane]
Where:
  IAA(-) = indole-3-acetate
Follows, from another pathway: Polar auxin transport

Step 3: Interaction between OsPIL15 and pfr
GQ55_9G500400 [nucleoplasm] + PIL15 (GQ55_5G405800) [nucleoplasm] → PIL15-PfrB
Where:
  PIL15-PfrB = complex of GQ55_9G500400, PIL15 (GQ55_5G405800)

Members (4): GQ55_4G059600, GQ55_5G405800, GQ55_9G470900, GQ55_9G500400

These steps make up the pathway: Gravity sensing and statolith sedimentation
Plant Reactome R-PHA-9924494; GO: gravitropism (GO:0009630)

Part of: Root gravitropism; Shoot gravitropism: development, growth, and architecture of shoot in response to gravity